Organism: Ectopseudomonas toyotomiensis. Proteins placed by automatic annotation (unreviewed entries).

Sub-pathway: KDO(2)-lipid A from CMP-3-deoxy-D-manno-octulosonate and lipid IV(A)
Step 3 of 4: Kdo2-lipid IVA acyltransferase (EC 2.3.1.241). Genes: lpxL (SAMN05216177_101375, A0A1I5MW83)
  an alpha-Kdo-(2->4)-alpha-Kdo-(2->6)-lipid IVA + a fatty acyl-[ACP] = an alpha-Kdo-(2->4)-alpha-Kdo-(2->6)-(acyl)-lipid IVA + holo-[ACP] [RHEA:69396]

Not placed at a step:
Other members. Genes: acpP (SAMN05216177_10355, A0A1I5QNH9)

Pathway: KDO(2)-lipid A biosynthesis (glycolipid biosynthesis) in Ectopseudomonas toyotomiensis.
